A KEGG organism pathway
Organism: Quercus suber (cork oak) (Eukaryotes > Plants > Eudicots > Beech family)
Projected from a reference pathway through KEGG orthologs, so not all of it need apply to this organism.

Reaction sequence 1
1) L-Aspartate => 4-Phospho-L-aspartate. ATP + L-Aspartate <=> ADP + 4-Phospho-L-aspartate (R00480, EC 2.7.2.4). Catalysed by aspartate kinase: 111985189, 111988764; bifunctional aspartokinase / homoserine dehydrogenase 1: 111992378.
2) 4-Phospho-L-aspartate => L-Aspartate 4-semialdehyde. L-Aspartate 4-semialdehyde + Orthophosphate + NADP+ <=> 4-Phospho-L-aspartate + NADPH + H+ (R02291, EC 1.2.1.11). Catalysed by aspartate-semialdehyde dehydrogenase: 112040671, 111982897.
3) L-Aspartate 4-semialdehyde <=> L-Homoserine. L-Homoserine + NAD+ <=> L-Aspartate 4-semialdehyde + NADH + H+ (R01773, EC 1.1.1.3). Catalysed by bifunctional aspartokinase / homoserine dehydrogenase 1: 111992378. Alternatively: L-Homoserine + NADP+ <=> L-Aspartate 4-semialdehyde + NADPH + H+ (R01775, EC 1.1.1.3). Catalysed by bifunctional aspartokinase / homoserine dehydrogenase 1: 111992378.
4) L-Homoserine => O-Phospho-L-homoserine. ATP + L-Homoserine <=> ADP + O-Phospho-L-homoserine (R01771, EC 2.7.1.39). Catalysed by homoserine kinase: 112020110, 112028627.
5) O-Phospho-L-homoserine => L-Threonine. O-Phospho-L-homoserine + H2O <=> L-Threonine + Orthophosphate (R01466, EC 4.2.3.1). Catalysed by threonine synthase: 111993415, 111993433, 112023547.

Reaction sequence 2
1) 3-Phospho-D-glycerate <=> 3-Phosphonooxypyruvate. 3-Phospho-D-glycerate + NAD+ <=> 3-Phosphonooxypyruvate + NADH + H+ (R01513, EC 1.1.1.95). Catalysed by D-3-phosphoglycerate dehydrogenase / 2-oxoglutarate reductase: 112035938, 111997253, 112022206.
2) 3-Phosphonooxypyruvate <=> O-Phospho-L-serine. O-Phospho-L-serine + 2-Oxoglutarate <=> 3-Phosphonooxypyruvate + L-Glutamate (R04173, EC 2.6.1.52). Catalysed by phosphoserine aminotransferase: 112016129.
3) O-Phospho-L-serine => L-Serine. O-Phospho-L-serine + H2O <=> L-Serine + Orthophosphate (R00582, EC 3.1.3.3). Catalysed by phosphoserine phosphatase: 112005095.

Reaction sequence 3
1) Choline => Betaine aldehyde. Choline + Oxygen + 2 Reduced ferredoxin + 2 H+ <=> Betaine aldehyde + 2 H2O + 2 Oxidized ferredoxin (R07409, EC 1.14.15.7). Catalysed by choline monooxygenase: 112017484.
2) Betaine aldehyde => Betaine. Betaine aldehyde + NAD+ + H2O <=> Betaine + NADH + 2 H+ (R02565, EC 1.2.1.8). Catalysed by betaine-aldehyde dehydrogenase: 111999617, 112020174; aldehyde dehydrogenase family 7 member A1: 111996661. Alternatively: Betaine aldehyde + NADP+ + H2O <=> Betaine + NADPH + 2 H+ (R02566, EC 1.2.1.8). Catalysed by betaine-aldehyde dehydrogenase: 111999617, 112020174; aldehyde dehydrogenase family 7 member A1: 111996661.

Reaction sequence 4
1) Glycine + Lipoylprotein <=> [Protein]-S8-aminomethyldihydrolipoyllysine + CO2 (R03425, EC 1.4.4.2). Catalysed by glycine cleavage system P protein (glycine dehydrogenase): 111986992, 112016896, 112025641.
2) [Protein]-S8-aminomethyldihydrolipoyllysine + Tetrahydrofolate <=> Dihydrolipoylprotein + 5,10-Methylenetetrahydrofolate + Ammonia (R04125, EC 2.1.2.10). Catalysed by glycine cleavage system T protein (aminomethyltransferase): 111997569, 112031672.
3) Dihydrolipoylprotein => Lipoylprotein. Dihydrolipoylprotein + NAD+ <=> Lipoylprotein + NADH + H+ (R03815, EC 1.8.1.4). Catalysed by dihydrolipoyl dehydrogenase: 112007313, 112022356, 112024387.
4) From the substrate of step 2: Glycine + Tetrahydrofolate => Ammonia + 5,10-Methylenetetrahydrofolate. Glycine + Tetrahydrofolate + NAD+ <=> 5,10-Methylenetetrahydrofolate + Ammonia + CO2 + NADH + H+ (R01221, EC 1.4.1.27). Catalysed by glycine cleavage system P protein (glycine dehydrogenase): 111986992, 112016896, 112025641; dihydrolipoyl dehydrogenase: 112007313, 112022356, 112024387; glycine cleavage system T protein (aminomethyltransferase): 111997569, 112031672; glycine cleavage system H protein: 112005463, 112031759, 112030934, 112032030, 112032033, 112023818, 112023799.

Reaction sequence 5 (genes listed for only part of it)
1) Betaine => N,N-Dimethylglycine. Reaction R13016. No gene is listed for this step.
2) N,N-Dimethylglycine => Sarcosine. Reaction R01564 or R01565 or R13028. No gene is listed for this step.
3) Sarcosine => Glycine. Sarcosine + H2O + Oxygen <=> Glycine + Formaldehyde + Hydrogen peroxide (R00610, EC 1.5.3.1). Catalysed by sarcosine oxidase / L-pipecolate oxidase: 112007577, 112007585.
4) Glycine <=> L-Serine. 5,10-Methylenetetrahydrofolate + Glycine + H2O <=> Tetrahydrofolate + L-Serine (R00945, EC 2.1.2.1). Catalysed by glycine hydroxymethyltransferase: 112009067, 112012306, 111997596, 111992070, 111987008, 112023241.
5) L-Serine => Pyruvate. L-Serine <=> Pyruvate + Ammonia (R00220, EC 4.3.1.19). Catalysed by threonine dehydratase: 111997153, 111988647, 111985791.

Further reactions
  L-Threonine <=> Glycine. L-Threonine <=> Glycine + Acetaldehyde (R00751, EC 4.1.2.48). Catalysed by threonine aldolase: 111985671.
  Aminoacetone => Methylglyoxal. Aminoacetone + H2O + Oxygen <=> Methylglyoxal + Ammonia + Hydrogen peroxide (R02529, EC 1.4.3.21). Catalysed by primary-amine oxidase: 112025247, 112010724, 112041043, 112022372, 112020846, 112026714, 112035661, 112038115, 112038121.
  Glycine <=> Glyoxylate. Glycine + 2-Oxoglutarate <=> Glyoxylate + L-Glutamate (R00372, EC 2.6.1.4, 2.6.1.44). Catalysed by alanine-glyoxylate transaminase / (R)-3-amino-2-methylpropionate-pyruvate transaminase: 112000437, 111990546, 112023895; alanine-glyoxylate transaminase / serine-glyoxylate transaminase / serine-pyruvate transaminase: 112019627, 111997815; glutamate--glyoxylate aminotransferase: 112010088.
  Glycine <=> L-Allothreonine. L-Allothreonine <=> Glycine + Acetaldehyde (R06171, EC 4.1.2.48). Catalysed by threonine aldolase: 111985671.
  L-Threonine => 2-Oxobutanoate. L-Threonine <=> 2-Oxobutanoate + Ammonia (R00996, EC 4.3.1.19). Catalysed by threonine dehydratase: 111997153, 111988647, 111985791.
  L-Serine <=> Hydroxypyruvate. L-Serine + Pyruvate <=> Hydroxypyruvate + L-Alanine (R00585, EC 2.6.1.51). Catalysed by alanine-glyoxylate transaminase / serine-glyoxylate transaminase / serine-pyruvate transaminase: 112019627, 111997815.
  L-Serine <=> Glycine. L-Serine + Glyoxylate <=> Hydroxypyruvate + Glycine (R00588, EC 2.6.1.45). Catalysed by alanine-glyoxylate transaminase / serine-glyoxylate transaminase / serine-pyruvate transaminase: 112019627, 111997815.
  L-Serine <=> D-Serine (R00589, EC 5.1.1.18). Catalysed by serine racemase: 112010501.
  L-Serine => L-Tryptophan. L-Serine + Indoleglycerol phosphate <=> L-Tryptophan + D-Glyceraldehyde 3-phosphate + H2O (R02722, EC 4.2.1.20). Catalysed by tryptophan synthase alpha chain: 111998819; tryptophan synthase beta chain: 111998916, 112016269, 112016274, 112026608; tryptophan synthase beta chain: 112017881.
  D-Glycerate <=> Hydroxypyruvate. D-Glycerate + NAD+ <=> Hydroxypyruvate + NADH + H+ (R01388, EC 1.1.1.29, 1.1.1.81). Catalysed by glycerate dehydrogenase: 111994567; glyoxylate/hydroxypyruvate reductase: 111989319, 111989321, 112000924, 112000946, 112017778, 112039785, 112039818, 112039830, 112021170.
  D-Glycerate <=> Hydroxypyruvate. D-Glycerate + NADP+ <=> Hydroxypyruvate + NADPH + H+ (R01392, EC 1.1.1.79, 1.1.1.81). Catalysed by glyoxylate/hydroxypyruvate reductase: 111989319, 111989321, 112000924, 112000946, 112017778, 112039785, 112039818, 112039830, 112021170.
  D-Glycerate => 3-Phospho-D-glycerate. ATP + D-Glycerate <=> ADP + 3-Phospho-D-glycerate (R01514, EC 2.7.1.31). Catalysed by D-glycerate 3-kinase: 112027124.
  2-Phospho-D-glycerate <=> 3-Phospho-D-glycerate (R01518, EC 5.4.2.11, 5.4.2.12). Catalysed by 2,3-bisphosphoglycerate-dependent phosphoglycerate mutase: 112030701, 112038047; 2,3-bisphosphoglycerate-independent phosphoglycerate mutase: 112003698; 2,3-bisphosphoglycerate-dependent phosphoglycerate mutase: 112032508.

The pathway described above: Glycine, serine and threonine metabolism - Quercus suber (cork oak)
KEGG pathway qsu00260
Class: Metabolism > Amino acid metabolism

Serine is derived from 3-phospho-D-glycerate, an intermediate of glycolysis, and glycine is derived from serine. Threonine is an essential amino acid, which animals cannot synthesize. In bacteria and plants, threonine is derived from aspartate.

Modules complete in this genome
  Serine biosynthesis, glycerate-3P => serine (M00020)
  Threonine biosynthesis, aspartate => homoserine => threonine (M00018)
  Betaine biosynthesis, choline => betaine (M00555)
  Glycine cleavage system (M00621)
